Cell cycle organisation > DNA replication > initiation > auxiliary factor (CDC45)
Fragaria vesca, MapMan bin assignment (PLAZA 5.0)

Identifier: 13.2.2.1
Parent bin: Cell cycle organisation > DNA replication > initiation

Genes assigned to this bin (1):
- FvH4_2g18640
